Pathway: Styrene degradation - Fulvitalea axinellae
KEGG pathway fax00643
Organism: Fulvitalea axinellae (Prokaryotes > Bacteria > Bacteroidota > Fulvitalea)
The steps and any description are KEGG's general ones. This genome's genes are matched to them by orthology.
Class: Metabolism > Xenobiotics biodegradation and metabolism

Reactions:
* Homogentisate => 4-Maleylacetoacetate. Homogentisate + Oxygen <=> 4-Maleylacetoacetate (R02519, EC 1.13.11.5). Catalysed by homogentisate 1,2-dioxygenase: hmgA (FUAX_23820).
* 4-Fumarylacetoacetate => Fumarate + Acetoacetate. Acetoacetate + Fumarate <=> 4-Fumarylacetoacetate + H2O (R01364, EC 3.7.1.2). Catalysed by fumarylacetoacetase: fahA (FUAX_23800).
